UDP-N-acetyl-alpha-D-glucosamine biosynthesis in Neokomagataea tanensis

Class: Nucleotide-sugar biosynthesis. Proteins placed by automatic annotation (unreviewed entries).

Sub-pathway: UDP-N-acetyl-alpha-D-glucosamine from N-acetyl-alpha-D-glucosamine 1-phosphate
Step 1 of 1: UDP-N-acetylglucosamine diphosphorylase (EC 2.7.7.23); glucosamine-1-phosphate N-acetyltransferase (EC 2.3.1.157). Genes: glmU (D5366_00030, A0A4Y6V6H3)
  N-acetyl-alpha-D-glucosamine 1-phosphate + UTP + H(+) = UDP-N-acetyl-alpha-D-glucosamine + diphosphate [RHEA:13509]
  alpha-D-glucosamine 1-phosphate + acetyl-CoA = N-acetyl-alpha-D-glucosamine 1-phosphate + CoA + H(+) [RHEA:13725]
